Organism: Glycine max
Source: MapMan bin assignment (MapMan store resource 533)

Carotenoid isomerase (2):
- LOC100782912 (beta-carotene isomerase D27, chloroplastic)
- LOC100814646 (beta-carotene isomerase D27, chloroplastic)

Carotenoid cleavage dioxygenase (2):
- glyma.u016700
- LOC100795056 (carotenoid cleavage dioxygenase 7, chloroplastic)

Carotenoid cleavage dioxygenase (2):
- CCD8 (carotenoid cleavage dioxygenase)
- LOC100814148 (carotenoid cleavage dioxygenase 8 homolog B, chloroplastic)

Monooxygenase (4):
LOC100808297, LOC100805689, LOC100779087, LOC100797803

Oxidoreductase (3):
LOC100785152, LOC100790167, LOC100820290

MapMan bin: Phytohormone action > strigolactone > biosynthesis
Identifier: 11.9.1
Parent bin: Phytohormone action > strigolactone
Child terms with annotated genes: Phytohormone action > strigolactone > biosynthesis > carotenoid isomerase (DWARF27) (2); Phytohormone action > strigolactone > biosynthesis > carotenoid cleavage dioxygenase (CCD7) (2); Phytohormone action > strigolactone > biosynthesis > carotenoid cleavage dioxygenase (CCD8) (2); Phytohormone action > strigolactone > biosynthesis > monooxygenase (MAX1) (4); Phytohormone action > strigolactone > biosynthesis > oxidoreductase (LBO) (3)
